Organism: Aquilegia coerulea
Source: PlantRegMap
Method: promoter scan with the factor's binding motif, no further support

Genes with the motif in their promoter (655):
Aqcoe1G103800, Aqcoe3G214900, Aqcoe2G066400, Aqcoe6G076600, Aqcoe2G270300, Aqcoe3G159300, Aqcoe2G423900, Aqcoe2G272000, Aqcoe3G174800, Aqcoe7G247300, Aqcoe2G093700, Aqcoe1G080800, Aqcoe1G335300, Aqcoe1G254800, Aqcoe7G163100, Aqcoe7G443500, Aqcoe3G250400, Aqcoe5G313200, Aqcoe4G006500, Aqcoe2G381900, Aqcoe2G320500, Aqcoe7G238900, Aqcoe1G167200, Aqcoe7G042800, Aqcoe5G390600,
Aqcoe6G324100, Aqcoe3G264400, Aqcoe2G191800, Aqcoe7G262500, Aqcoe1G329000, Aqcoe1G003500, Aqcoe5G242600, Aqcoe4G278800, Aqcoe4G168500, Aqcoe5G067700, Aqcoe5G177900, Aqcoe1G256600, Aqcoe5G188000, Aqcoe3G355200, Aqcoe6G312300, Aqcoe1G503900, Aqcoe7G375300, Aqcoe7G321100, Aqcoe2G062800, Aqcoe5G154400, Aqcoe5G233300, Aqcoe1G134200, Aqcoe0358s0002, Aqcoe6G274400, Aqcoe6G086000,
Aqcoe5G137400, Aqcoe7G347300, Aqcoe0088s0003, Aqcoe6G028200, Aqcoe3G307300, Aqcoe3G305300, Aqcoe4G270900, Aqcoe5G131200, Aqcoe3G129100, Aqcoe5G379200, Aqcoe7G383500, Aqcoe1G023000, Aqcoe3G011600, Aqcoe3G435700, Aqcoe2G367700, Aqcoe3G178400, Aqcoe2G373100, Aqcoe7G289300, Aqcoe1G500100, Aqcoe7G002300, Aqcoe7G383600, Aqcoe7G171300, Aqcoe7G063600, Aqcoe1G251800, Aqcoe6G254600,
Aqcoe5G060200, Aqcoe6G283800, Aqcoe2G020100, Aqcoe2G378700, Aqcoe7G079000, Aqcoe1G222300, Aqcoe4G313800, Aqcoe7G385500, Aqcoe1G056900, Aqcoe7G131900, Aqcoe7G397400, Aqcoe1G456800, Aqcoe6G026800, Aqcoe3G239100, Aqcoe3G394500, Aqcoe2G061300, Aqcoe2G301400, Aqcoe7G421900, Aqcoe1G488200, Aqcoe6G156800, Aqcoe4G139500, Aqcoe7G432500, Aqcoe2G071100, Aqcoe3G188300, Aqcoe1G059500,
Aqcoe7G247800, Aqcoe1G042600, Aqcoe2G159000, Aqcoe6G279500, Aqcoe7G077100, Aqcoe5G450500, Aqcoe2G161800, Aqcoe1G376700, Aqcoe2G073100, Aqcoe5G410700, Aqcoe6G305400, Aqcoe5G004700, Aqcoe3G126600, Aqcoe3G263600, Aqcoe2G005200, Aqcoe1G043100, Aqcoe6G189600, Aqcoe1G341100, Aqcoe3G089700, Aqcoe3G149800, Aqcoe2G157200, Aqcoe7G350700, Aqcoe7G142300, Aqcoe4G253600, Aqcoe6G241300,
Aqcoe1G389800, Aqcoe5G226200, Aqcoe4G259800, Aqcoe1G444000, Aqcoe4G166500, Aqcoe7G223900, Aqcoe1G239500, Aqcoe5G417600, Aqcoe2G003600, Aqcoe7G402800, Aqcoe4G240100, Aqcoe7G247500, Aqcoe2G090400, Aqcoe3G076900, Aqcoe5G212300, Aqcoe3G383900, Aqcoe3G246500, Aqcoe5G361300, Aqcoe3G104200, Aqcoe3G403200, Aqcoe4G102700, Aqcoe5G021500, Aqcoe3G218900, Aqcoe1G230800, Aqcoe6G029100,
Aqcoe1G135100, Aqcoe2G043300, Aqcoe7G322800, Aqcoe7G312900, Aqcoe2G093600, Aqcoe1G458800, Aqcoe4G110800, Aqcoe6G087600, Aqcoe1G109800, Aqcoe4G246300, Aqcoe3G131300, Aqcoe1G034800, Aqcoe1G398900, Aqcoe4G189400, Aqcoe7G181300, Aqcoe4G006300, Aqcoe3G024000, Aqcoe3G128600, Aqcoe1G103900, Aqcoe4G014400, Aqcoe3G394900, Aqcoe1G212400, Aqcoe2G246700, Aqcoe7G083500, Aqcoe6G298000,
Aqcoe6G210900, Aqcoe1G012100, Aqcoe3G183400, Aqcoe2G217800, Aqcoe5G356300, Aqcoe7G139800, Aqcoe4G099200, Aqcoe7G380600, Aqcoe7G070700, Aqcoe7G161400, Aqcoe5G174700, Aqcoe2G169900, Aqcoe2G308400, Aqcoe3G209800, Aqcoe3G259000, Aqcoe7G149200, Aqcoe6G080500, Aqcoe6G145500, Aqcoe1G354600, Aqcoe7G268800, Aqcoe6G048900, Aqcoe2G349800, Aqcoe1G249100, Aqcoe1G424500, Aqcoe7G178800,
Aqcoe1G494800, Aqcoe1G143800, Aqcoe5G460600, Aqcoe2G236900, Aqcoe7G166300, Aqcoe6G040100, Aqcoe1G180400, Aqcoe3G200800, Aqcoe1G306300, Aqcoe7G060800, Aqcoe2G346600, Aqcoe1G302400, Aqcoe3G198100, Aqcoe7G222000, Aqcoe4G296600, Aqcoe3G158600, Aqcoe4G269700, Aqcoe7G431600, Aqcoe2G083600, Aqcoe5G046300, Aqcoe2G299700, Aqcoe7G242500, Aqcoe6G218000, Aqcoe2G434500, Aqcoe6G229900,
Aqcoe1G341200, Aqcoe6G192300, Aqcoe6G200200, Aqcoe2G033200, Aqcoe7G231500, Aqcoe6G279100, Aqcoe1G110100, Aqcoe3G036300, Aqcoe2G323100, Aqcoe1G253300, Aqcoe3G271700, Aqcoe3G239000, Aqcoe2G323900, Aqcoe6G196900, Aqcoe1G015300, Aqcoe6G126700, Aqcoe5G316200, Aqcoe2G186100, Aqcoe6G013800, Aqcoe4G231700, Aqcoe0018s0004, Aqcoe7G413900, Aqcoe7G372400, Aqcoe7G066400, Aqcoe2G348500,
Aqcoe5G264000, Aqcoe3G073000, Aqcoe6G062600, Aqcoe7G328200, Aqcoe4G029400, Aqcoe3G093100, Aqcoe7G430000, Aqcoe7G138300, Aqcoe1G048300, Aqcoe2G004300, Aqcoe3G087300, Aqcoe2G003100, Aqcoe6G166000, Aqcoe4G263800, Aqcoe2G339300, Aqcoe2G242000, Aqcoe7G336000, Aqcoe7G300800, Aqcoe4G221300, Aqcoe7G111600, Aqcoe3G391500, Aqcoe7G382300, Aqcoe7G321700, Aqcoe6G024300, Aqcoe1G058500,
Aqcoe1G424400, Aqcoe5G208900, Aqcoe2G122000, Aqcoe1G197800, Aqcoe1G494500, Aqcoe4G202500, Aqcoe3G214200, Aqcoe2G001300, Aqcoe7G017300, Aqcoe0024s0003, Aqcoe1G411000, Aqcoe2G179500, Aqcoe7G294100, Aqcoe7G274900, Aqcoe7G089200, Aqcoe5G330600, Aqcoe7G010500, Aqcoe4G272900, Aqcoe7G092000, Aqcoe1G334500, Aqcoe4G111900, Aqcoe6G218300, Aqcoe5G308200, Aqcoe3G297700, Aqcoe5G380400,
Aqcoe1G384200, Aqcoe3G211300, Aqcoe5G337800, Aqcoe2G093200, Aqcoe5G463800, Aqcoe7G402900, Aqcoe5G136600, Aqcoe5G376600, Aqcoe1G230700, Aqcoe1G146500, Aqcoe4G156800, Aqcoe4G039500, Aqcoe6G298900, Aqcoe4G065800, Aqcoe6G103000, Aqcoe1G386900, Aqcoe4G001300, Aqcoe7G070600, Aqcoe2G389800, Aqcoe4G067800, Aqcoe5G380300, Aqcoe2G139500, Aqcoe4G161500, Aqcoe1G456900, Aqcoe6G234800,
Aqcoe7G324100, Aqcoe1G299600, Aqcoe5G472600, Aqcoe1G014000, Aqcoe3G130100, Aqcoe2G331700, Aqcoe3G298100, Aqcoe7G099100, Aqcoe3G156900, Aqcoe1G374900, Aqcoe5G136500, Aqcoe1G341000, Aqcoe1G137500, Aqcoe4G076900, Aqcoe4G027400, Aqcoe2G379900, Aqcoe2G095000, Aqcoe5G136700, Aqcoe1G482200, Aqcoe6G085900, Aqcoe1G443100, Aqcoe5G414800, Aqcoe5G353300, Aqcoe7G171500, Aqcoe0139s0004,
Aqcoe3G257600, Aqcoe5G354100, Aqcoe7G041700, Aqcoe3G296400, Aqcoe7G331600, Aqcoe5G387700, Aqcoe7G288500, Aqcoe1G323300, Aqcoe7G142200, Aqcoe7G213600, Aqcoe4G019300, Aqcoe3G384000, Aqcoe3G296600, Aqcoe5G364500, Aqcoe5G045500, Aqcoe3G216500, Aqcoe2G368800, Aqcoe5G264100, Aqcoe3G142100, Aqcoe1G111400, Aqcoe1G011900, Aqcoe2G373000, Aqcoe1G438000, Aqcoe3G067100, Aqcoe4G006200,
Aqcoe5G130900, Aqcoe7G361600, Aqcoe2G248100, Aqcoe1G235600, Aqcoe3G031200, Aqcoe6G290500, Aqcoe1G356400, Aqcoe4G270800, Aqcoe5G164100, Aqcoe7G210200, Aqcoe3G325100, Aqcoe6G255700, Aqcoe5G475100, Aqcoe5G174600, Aqcoe1G131400, Aqcoe3G029400, Aqcoe1G471100, Aqcoe6G129800, Aqcoe5G055400, Aqcoe3G418100, Aqcoe1G446000, Aqcoe4G123900, Aqcoe5G174200, Aqcoe4G133300, Aqcoe7G368200,
Aqcoe2G362200, Aqcoe1305s0002, Aqcoe1G198300, Aqcoe3G297500, Aqcoe4G100900, Aqcoe5G029900, Aqcoe3G180800, Aqcoe6G169900, Aqcoe3G411000, Aqcoe1G186500, Aqcoe6G150900, Aqcoe2G038600, Aqcoe4G209000, Aqcoe3G091300, Aqcoe5G040800, Aqcoe7G284100, Aqcoe1G004500, Aqcoe3G032700, Aqcoe1G372900, Aqcoe6G156700, Aqcoe5G226600, Aqcoe7G174400, Aqcoe2G108800, Aqcoe6G068200, Aqcoe0870s0001,
Aqcoe6G049000, Aqcoe5G374100, Aqcoe3G370500, Aqcoe1G330400, Aqcoe3G254300, Aqcoe1G482300, Aqcoe5G100000, Aqcoe4G102200, Aqcoe3G176700, Aqcoe2G334000, Aqcoe6G023300, Aqcoe0021s0002, Aqcoe7G358200, Aqcoe3G088600, Aqcoe7G091800, Aqcoe3G256400, Aqcoe1G242300, Aqcoe1G168200, Aqcoe1G168100, Aqcoe3G051600, Aqcoe2G292700, Aqcoe6G009800, Aqcoe1G290100, Aqcoe1G058100, Aqcoe1G436700,
Aqcoe5G136900, Aqcoe6G244900, Aqcoe6G223700, Aqcoe3G043200, Aqcoe6G025800, Aqcoe1G325700, Aqcoe1G400600, Aqcoe7G099800, Aqcoe5G027800, Aqcoe6G025700, Aqcoe4G116400, Aqcoe1G250400, Aqcoe7G332900, Aqcoe3G179800, Aqcoe4G162200, Aqcoe4G299500, Aqcoe3G193900, Aqcoe4G257400, Aqcoe7G248700, Aqcoe1G380300, Aqcoe1G501400, Aqcoe7G139100, Aqcoe5G095000, Aqcoe4G215000, Aqcoe2G006000,
Aqcoe2G083700, Aqcoe2G273600, Aqcoe7G208000, Aqcoe5G030400, Aqcoe3G219400, Aqcoe6G220700, Aqcoe7G071400, Aqcoe2G392600, Aqcoe6G118000, Aqcoe1G403200, Aqcoe3G386500, Aqcoe4G203700, Aqcoe7G325000, Aqcoe1G277900, Aqcoe1G355300, Aqcoe2G093100, Aqcoe4G220100, Aqcoe5G281700, Aqcoe3G370400, Aqcoe7G438900, Aqcoe3G288100, Aqcoe3G352000, Aqcoe6G303900, Aqcoe3G435800, Aqcoe2G298200,
Aqcoe3G262300, Aqcoe5G051400, Aqcoe4G253800, Aqcoe4G087300, Aqcoe2G418800, Aqcoe1G389700, Aqcoe7G020000, Aqcoe1G407400, Aqcoe2G058700, Aqcoe1G339200, Aqcoe3G405600, Aqcoe2G354300, Aqcoe3G119900, Aqcoe2G320100, Aqcoe5G120900, Aqcoe1G114400, Aqcoe3G297400, Aqcoe3G228000, Aqcoe2G263500, Aqcoe1G250700, Aqcoe6G056200, Aqcoe5G212700, Aqcoe7G157100, Aqcoe7G270400, Aqcoe2G224800,
Aqcoe2G099700, Aqcoe2G279800, Aqcoe1G144700, Aqcoe5G076900, Aqcoe5G201200, Aqcoe2G386800, Aqcoe7G343200, Aqcoe4G097400, Aqcoe4G163400, Aqcoe7G233600, Aqcoe5G081800, Aqcoe6G206700, Aqcoe5G103800, Aqcoe2G238800, Aqcoe5G199400, Aqcoe5G420700, Aqcoe5G435000, Aqcoe2G314800, Aqcoe4G198500, Aqcoe1G461000, Aqcoe6G195500, Aqcoe1G431300, Aqcoe5G056000, Aqcoe6G002800, Aqcoe2G412300,
Aqcoe1G447300, Aqcoe6G279300, Aqcoe7G068000, Aqcoe6G218700, Aqcoe7G432400, Aqcoe4G269800, Aqcoe6G063900, Aqcoe2G026600, Aqcoe3G059200, Aqcoe2G227200, Aqcoe1G487000, Aqcoe7G268300, Aqcoe3G245400, Aqcoe3G410800, Aqcoe7G195600, Aqcoe4G059800, Aqcoe2G016500, Aqcoe2G204300, Aqcoe5G441300, Aqcoe7G190400, Aqcoe7G155500, Aqcoe7G407300, Aqcoe7G213700, Aqcoe3G365000, Aqcoe2G314700,
Aqcoe2G276800, Aqcoe4G076100, Aqcoe7G189200, Aqcoe1G145600, Aqcoe5G316900, Aqcoe7G183200, Aqcoe2G299100, Aqcoe0008s0003, Aqcoe1G258500, Aqcoe1G026800, Aqcoe3G103500, Aqcoe4G253300, Aqcoe7G128700, Aqcoe6G224200, Aqcoe1G453500, Aqcoe5G129800, Aqcoe7G112100, Aqcoe5G175200, Aqcoe5G417000, Aqcoe5G217700, Aqcoe6G153900, Aqcoe3G199800, Aqcoe2G179800, Aqcoe7G289400, Aqcoe5G255600,
Aqcoe1G056200, Aqcoe1G115100, Aqcoe2G235800, Aqcoe3G142000, Aqcoe5G005200, Aqcoe2G005300, Aqcoe5G243800, Aqcoe5G305300, Aqcoe6G016300, Aqcoe7G155600, Aqcoe4G090700, Aqcoe7G045100, Aqcoe6G002700, Aqcoe6G290800, Aqcoe2G292200, Aqcoe3G386600, Aqcoe1G133900, Aqcoe7G142500, Aqcoe3G110000, Aqcoe5G196900, Aqcoe2G383000, Aqcoe4G099100, Aqcoe1G232000, Aqcoe5G102300, Aqcoe3G296900,
Aqcoe5G374200, Aqcoe2G170600, Aqcoe1G072900, Aqcoe2G395500, Aqcoe5G412200, Aqcoe4G039200, Aqcoe4G232100, Aqcoe5G191000, Aqcoe1G235500, Aqcoe3G294700, Aqcoe1G232400, Aqcoe1G463500, Aqcoe4G074000, Aqcoe4G241900, Aqcoe5G163500, Aqcoe2G052000, Aqcoe7G401500, Aqcoe1G312100, Aqcoe3G173600, Aqcoe2G238700, Aqcoe6G064000, Aqcoe2G031200, Aqcoe4G187500, Aqcoe2G175900, Aqcoe3G104300,
Aqcoe3G377400, Aqcoe2G109000, Aqcoe7G304700, Aqcoe1G401000, Aqcoe6G028300

Regulon: Aqcoe4G152500 targets
